UMP biosynthesis via de novo pathway in Lentilactobacillus otakiensis DSM 19908 = JCM 15040

Class: Pyrimidine metabolism. Proteins placed by automatic annotation (unreviewed entries).

Sub-pathway: (S)-dihydroorotate from bicarbonate
Step 1 of 3: carbamoyl-phosphate synthase (glutamine-hydrolyzing) (EC 6.3.5.5); glutaminase (EC 3.5.1.2). Genes: carA (LOT_0337, S4NAU9), carA (LOT_0664, S4NJP4)
  hydrogencarbonate + L-glutamine + 2 ATP + H2O = carbamoyl phosphate + L-glutamate + 2 ADP + phosphate + 2 H(+) [RHEA:18633]
  L-glutamine + H2O = L-glutamate + NH4(+) [RHEA:15889]
Step 1 of 3: carbamoyl-phosphate synthase (glutamine-hydrolyzing) (EC 6.3.5.5); carbamoyl-phosphate synthase (ammonia) (EC 6.3.4.16). Genes: carB (LOT_0663, S4PNY0)
  hydrogencarbonate + L-glutamine + 2 ATP + H2O = carbamoyl phosphate + L-glutamate + 2 ADP + phosphate + 2 H(+) [RHEA:18633]
  hydrogencarbonate + NH4(+) + 2 ATP = carbamoyl phosphate + 2 ADP + phosphate + 2 H(+) [RHEA:18029]
Step 2 of 3: aspartate carbamoyltransferase (EC 2.1.3.2). Genes: pyrB (LOT_0665, S4NFZ1)
  carbamoyl phosphate + L-aspartate = N-carbamoyl-L-aspartate + phosphate + H(+) [RHEA:20013]
Step 3 of 3: dihydroorotase (EC 3.5.2.3). Genes: pyrC (LOT_0666, S4NQ42)
  (S)-dihydroorotate + H2O = N-carbamoyl-L-aspartate + H(+) [RHEA:24296]

Sub-pathway: UMP from orotate
Step 1 of 2: orotate phosphoribosyltransferase (EC 2.4.2.10). Genes: pyrE (LOT_0774, S4NK03)
  orotidine 5'-phosphate + diphosphate = orotate + 5-phospho-alpha-D-ribose 1-diphosphate [RHEA:10380]
Step 2 of 2: orotidine-5'-phosphate decarboxylase (EC 4.1.1.23). Genes: pyrF (LOT_0773, S4PP30)
  orotidine 5'-phosphate + H(+) = UMP + CO2 [RHEA:11596]

Not placed at a step:
Member: dihydroorotate oxidase (fumarate) (EC 1.3.98.1). Genes: pyrD (LOT_0775, S4NG74)
  (S)-dihydroorotate + fumarate = orotate + succinate [RHEA:30059]
  (S)-dihydroorotate + A = orotate + AH2 [RHEA:18073]
